One subsystem of AGORA2 Acinetobacter baumannii AB31, a genome-scale metabolic model of Acinetobacter baumannii AB31, version 2.01: 25 reactions and 32 genes.

reaction | equation | compartment | EC | gene rule | PMID
alcohol dehydrogenase (ethanol) | Ethanol + NAD+ ⇌ Acetaldehyde + H+ + NADH | cytosol | 1.1.1.1, 1.1.1.71 | Acinetobacter_baumannii_AB31__.RAST.CDS.865 or Acinetobacter_baumannii_AB31__.RAST.CDS.3519 or Acinetobacter_baumannii_AB31__.RAST.CDS.563 or Acinetobacter_baumannii_AB31__.RAST.CDS.2208 or Acinetobacter_baumannii_AB31__.RAST.CDS.616 | -
Aldehyde Dehydrogenase (Acetaldehyde, NAD) | Acetaldehyde + H2O + NAD+ → Acetate + 2 H+ + NADH | cytosol | 1.2.1.3, 1.2.1.5 | Acinetobacter_baumannii_AB31__.RAST.CDS.1202 or Acinetobacter_baumannii_AB31__.RAST.CDS.1449 or Acinetobacter_baumannii_AB31__.RAST.CDS.1717 or Acinetobacter_baumannii_AB31__.RAST.CDS.216 or Acinetobacter_baumannii_AB31__.RAST.CDS.2876 or Acinetobacter_baumannii_AB31__.RAST.CDS.560 | -
Acetyl Coenzyme A Synthetase | Acetate + ATP + CoA → Acetyl-CoA + AMP + Diphosphate | cytosol | 6.2.1.1 | Acinetobacter_baumannii_AB31__.RAST.CDS.3392 | -
pyruvate dehydrogenase (dihydrolipoamide) reversible | S-Acetyldihydrolipoamide + CoA ⇌ Acetyl-CoA + dihydrolipoamide | cytosol | 2.3.1.12 | Acinetobacter_baumannii_AB31__.RAST.CDS.3411 or Acinetobacter_baumannii_AB31__.RAST.CDS.2092 | -
pyruvate dehydrogenase (dihydrolipoamide dehydrogenase) | dihydrolipoamide + NAD+ → H+ + lipoamide + NADH | cytosol | 1.8.1.4 | Acinetobacter_baumannii_AB31__.RAST.CDS.2437 or Acinetobacter_baumannii_AB31__.RAST.CDS.2190 or Acinetobacter_baumannii_AB31__.RAST.CDS.2093 | -
Thiamin diphosphate carboxylase | Acetaldehyde + Thiamine diphosphate ⇌ Hydroxy ethyl Thiamin diphosphate | cytosol | - | Acinetobacter_baumannii_AB31__.RAST.CDS.218 | -
aldehyde dehydrogenase D glyceraldehyde NAD | D-Glyceraldehyde + H2O + NAD+ → D-glycerate + 2 H+ + NADH | cytosol | - | Acinetobacter_baumannii_AB31__.RAST.CDS.560 or Acinetobacter_baumannii_AB31__.RAST.CDS.2876 or Acinetobacter_baumannii_AB31__.RAST.CDS.1717 or Acinetobacter_baumannii_AB31__.RAST.CDS.216 or Acinetobacter_baumannii_AB31__.RAST.CDS.1449 or Acinetobacter_baumannii_AB31__.RAST.CDS.1202 | -
Enolase | D-Glycerate 2-phosphate ⇌ H2O + Phosphoenolpyruvate | cytosol | 4.2.1.11 | Acinetobacter_baumannii_AB31__.RAST.CDS.757 | -
Pyruvate Kinase | ADP + H+ + Phosphoenolpyruvate → ATP + Pyruvate | cytosol | 2.7.1.40 | - | -
L-Lactate Dehydrogenase | L-lactate + NAD+ ⇌ H+ + NADH + Pyruvate | cytosol | 1.1.1.27 | Acinetobacter_baumannii_AB31__.RAST.CDS.2607 | -
phosphoenolpyruvate synthase | ATP + H2O + Pyruvate → AMP + 2 H+ + Phosphoenolpyruvate + phosphate | cytosol | 2.7.9.2 | Acinetobacter_baumannii_AB31__.RAST.CDS.496 | -
fructose-1-phosphate kinase | ATP + D-Fructose 1-phosphate → ADP + D-Fructose 1,6-bisphosphate + H+ | cytosol | 2.7.1.56 | Acinetobacter_baumannii_AB31__.RAST.CDS.703 and unknown gene | -
Fructose-Bisphosphate Aldolase | D-Fructose 1,6-bisphosphate ⇌ Dihydroxyacetone phosphate + Glyceraldehyde 3-phosphate | cytosol | 4.1.2.13 | Acinetobacter_baumannii_AB31__.RAST.CDS.1948 | -
Triose-Phosphate Isomerase | Dihydroxyacetone phosphate ⇌ Glyceraldehyde 3-phosphate | cytosol | 5.3.1.1 | Acinetobacter_baumannii_AB31__.RAST.CDS.2758 | -
Glyceraldehyde-3-Phosphate Dehydrogenase | Glyceraldehyde 3-phosphate + NAD+ + phosphate ⇌ 3-Phospho-D-glyceroyl phosphate + H+ + NADH | cytosol | 1.2.1.12, 1.2.1.59 | Acinetobacter_baumannii_AB31__.RAST.CDS.1496 | -
D-Glyceraldehyde-3-phosphate:NADP+ oxidoreductase(phosphorylating) | Glyceraldehyde 3-phosphate + NADP+ + phosphate ⇌ 3-Phospho-D-glyceroyl phosphate + H+ + NADPH | cytosol | 1.2.1.13, 1.2.1.59 | Acinetobacter_baumannii_AB31__.RAST.CDS.165 | -
Phosphoglycerate Kinase | 3-Phospho-D-glycerate + ATP ⇌ 3-Phospho-D-glyceroyl phosphate + ADP | cytosol | 2.7.2.3 | Acinetobacter_baumannii_AB31__.RAST.CDS.1946 | -
Fructose-Bisphosphatase | D-Fructose 1,6-bisphosphate + H2O → D-Fructose 6-phosphate + phosphate | cytosol | 3.1.3.11 | Acinetobacter_baumannii_AB31__.RAST.CDS.103 | -
beta-D-Glucose 6-phosphate ketol-isomerase | beta-D-glucose 6-phosphate ⇌ D-Fructose 6-phosphate | cytosol | 5.3.1.9 | Acinetobacter_baumannii_AB31__.RAST.CDS.2601 | -
Glucose-6-Phosphate Isomerase | D-Glucose 6-phosphate ⇌ D-Fructose 6-phosphate | cytosol | 5.3.1.9 | Acinetobacter_baumannii_AB31__.RAST.CDS.2601 | -
Phosphoenolpyruvate Carboxykinase (GTP) | GTP + Oxaloacetate → CO2 + GDP + Phosphoenolpyruvate | cytosol | 4.1.1.32 | Acinetobacter_baumannii_AB31__.RAST.CDS.26 | -
Phosphofructokinase | ATP + D-Tagatose 6-phosphate → ADP + H+ + D-Tagatose 1,6-biphosphate | cytosol | 2.7.1.11 | Acinetobacter_baumannii_AB31__.RAST.CDS.703 and unknown gene | -
Phosphoglycerate Mutase | D-Glycerate 2-phosphate ⇌ 3-Phospho-D-glycerate | cytosol | 5.4.2.1, 5.4.2.11, 5.4.2.12 | Acinetobacter_baumannii_AB31__.RAST.CDS.3069 | -
Phosphoglucomutase | D-Glucose 1-phosphate ⇌ D-Glucose 6-phosphate | cytosol | 5.4.2.2, 5.4.2.5, 5.4.2.8 | Acinetobacter_baumannii_AB31__.RAST.CDS.1107 | -
alpha-D-Glucose 6-phosphate ketol-isomerase | D-Glucose 6-phosphate ⇌ beta-D-glucose 6-phosphate | cytosol | 5.3.1.9 | Acinetobacter_baumannii_AB31__.RAST.CDS.2601 | -

Subsystem: Glycolysis/gluconeogenesis